Glycosylphosphatidylinositol-anchor biosynthesis in Aspergillus brasiliensis CBS 101740

Class: Glycolipid biosynthesis. Proteins placed by automatic annotation (unreviewed entries).

Other members. Genes: ASPBRDRAFT_666278 (A0A1L9U3P1), ASPBRDRAFT_336328 (A0A1L9U7V6), ASPBRDRAFT_160478 (A0A1L9U845), ASPBRDRAFT_68184 (A0A1L9UAE3), ASPBRDRAFT_132259 (A0A1L9UC45), ASPBRDRAFT_77090 (A0A1L9UDA0), ASPBRDRAFT_55666 (A0A1L9UH67), ASPBRDRAFT_55682 (A0A1L9UHE5), ASPBRDRAFT_196641 (A0A1L9UHN5), ASPBRDRAFT_127167 (A0A1L9UHQ8), ASPBRDRAFT_29836 (A0A1L9UMJ6), ASPBRDRAFT_194492 (A0A1L9UP80), ASPBRDRAFT_39364 (A0A1L9UR68), ASPBRDRAFT_118459 (A0A1L9URI8), ASPBRDRAFT_52621 (A0A1L9USK2), ASPBRDRAFT_37821 (A0A1L9UV35), ASPBRDRAFT_51600 (A0A1L9UWE1), ASPBRDRAFT_70423 (A0A1L9UYT1), ASPBRDRAFT_36580 (A0A1L9V0B9)
